Lysine biosynthesis in Naasia aerilata NBRC 108725

Genome GCF_030296595.1 (Actinomycetota); 9 of 12 orthologous groups present.

- MetL1, Aspartate kinase (COG0527; EC 2.7.2.4): QUE51_RS07990 (WP_286278982.1, 427 aa)
- Asd, Aspartate-semialdehyde dehydrogenase (COG0136; EC 1.2.1.11): QUE51_RS07995 (WP_286278983.1, 352 aa)
- DapD, Tetrahydrodipicolinate N-succinyltransferase (COG2171; EC 2.3.1.117): QUE51_RS02475 (WP_286278044.1, 320 aa)
- AbgB, N-acetyldiaminopimelate deacetylase (COG1473; EC 3.5.1.47): QUE51_RS14920 (WP_286277152.1, 374 aa)
- DapF, Diaminopimelate epimerase (COG0253; EC 5.1.1.7): QUE51_RS16745 (WP_286277459.1, 291 aa)
- LysA, Diaminopimelate decarboxylase (COG0019; EC 4.1.1.20): QUE51_RS00665 (WP_286277706.1, 472 aa)
- ARO8, 2-aminoadipate aminotransferase (COG1167; EC 2.6.1.39): QUE51_RS02210 (WP_286277998.1, 305 aa), QUE51_RS10030 (WP_286279342.1, 297 aa)
- LysX, LysW-2-aminoadipate ligase (COG0189; EC 6.3.2.43): QUE51_RS10120 (WP_286276279.1, 207 aa)
- Saccharopine reductase, EC 1.5.1.10 (COG1748): QUE51_RS07930 (WP_286278975.1, 429 aa)
Not found in this genome: DapA (COG0329), DapB (COG0289), Lys2b (COG3320)
